A KEGG organism pathway
Organism: Macaca thibetana thibetana (Pere David's macaque) (Eukaryotes > Animals > Mammals > Primates)
Derived from the reference map by orthology, which does not show that the pathway is active here.

[Interactions and regulation (reference wiring, genes placed by orthology)]
  CRH activates CRHR1/CRHR2.
  CRHR1/CRHR2 activates 126929358 [GNAS]/126929369 [GNAS].
  126929358 [GNAS]/126929369 [GNAS] activates ADCY1 group (ADCY1, ADCY2, ADCY3, ADCY4, ADCY5, ADCY6, ADCY7, ADCY8, ADCY9).
  ADCY1 group activates 3',5'-Cyclic AMP.
  3',5'-Cyclic AMP activates PRKACG/PRKACA/PRKACB.
  PRKACG/PRKACA/PRKACB activates CACNA1C group (CACNA1C, CACNA1D, CACNA1F, CACNA1S).
  PRKACG/PRKACA/PRKACB activates RAP1A/RAP1B/126937705 [RAP1B] and CREB1 group (CREB1, ATF2, ATF4, CREB3L4, CREB3L1, CREB3, CREB3L3, CREB3L2, CREB5, ATF6B) by phosphorylation.
  RAP1A/RAP1B/126937705 [RAP1B] activates BRAF.
  BRAF activates MAP2K1/MAP2K2 by phosphorylation.
  MAP2K1/MAP2K2 activates MAPK1/MAPK3 by phosphorylation.
  MAPK1/MAPK3 activates NR4A1 by phosphorylation.
  NR4A1 induces expression of POMC.
  CREB1 group induces expression of POMC.
  The complex of MEN1 + ASH2L group (ASH2L, RBBP5, WDR5, WDR5B, KMT2A, KMT2D) induces expression of CDKN2C, CDKN2B, 126937619 [CDKN2A] and CDKN1B.
  126937619 [CDKN2A] inhibits the complex of CCND1 + CDK4/CDK6.
  The complex of CCND1 + CDK4/CDK6 phosphorylates RB1.
  RB1 has lost its interaction with E2F1/E2F2/E2F3.
  CDKN2B inhibits the complex of CCND1 + CDK4/CDK6.
  CDKN2C inhibits the complex of CCND1 + CDK4/CDK6.
  CDKN1B inhibits the complex of CDK2 + CCNE1/CCNE2.
  The complex of CDK2 + CCNE1/CCNE2 phosphorylates RB1.
  RASD1 has lost its interaction with GNAI3/GNAI2/GNAI1.
  GNAI3/GNAI2/GNAI1 inhibits ADCY1 group.
  Calcium cation activates CAMK2B group (CAMK2B, CAMK2D, CAMK2A, CAMK2G).
  CAMK2B group activates RAP1A/RAP1B/126937705 [RAP1B].
  2,3,7,8-Tetrachlorodibenzodioxin binds the complex of AHR + AIP/AIPL1.
  The complex of AHR + ARNT induces expression of CDKN1B.
  CDKN1A inhibits the complex of CDK2 + CCNE1/CCNE2.
  USP8 activates EGFR.
  EGFR indirectly activates MAPK1/MAPK3.
  POMC activates the complex of MRAP + MC2R.
  AGT activates AGTR1.
  AGTR1 activates GNAQ/GNA11.
  GNAQ/GNA11 activates PLCB3 group (PLCB3, PLCB2, PLCB1, PLCB4).
  PLCB3 group activates D-myo-Inositol 1,4,5-trisphosphate.
  D-myo-Inositol 1,4,5-trisphosphate activates ITPR1/ITPR2/ITPR3.
  MC2R activates 126929358 [GNAS]/126929369 [GNAS].
  PRKACG/PRKACA/PRKACB inhibits KCNK2.
  PRKACG/PRKACA/PRKACB activates NR5A1, NR4A1, SP1, PBX1 and CREB1 group.
  NR5A1 induces expression of 126961618 [CYP11B1], 126962752 [CYP17A], STAR and NCEH1.
  CREB1 group induces expression of STAR, 126961618 [CYP11B1], 126962752 [CYP17A] and NCEH1.
  PBX1 induces expression of 126961618 [CYP11B1], 126962752 [CYP17A], STAR and NCEH1.
  SP1 induces expression of 126961618 [CYP11B1], 126962752 [CYP17A], STAR and NCEH1.
  NR4A1 induces expression of 126961618 [CYP11B1], 126962752 [CYP17A], STAR and NCEH1.
  Calcium cation inhibits KCNK2.
  WNT2B group (WNT2B, WNT2, WNT3A, WNT3, WNT4, WNT5B, WNT5A, WNT6, WNT7A, WNT7B, WNT8A, WNT8B, WNT9A, WNT9B, WNT10B, WNT10A, WNT11, WNT16, WNT1) activates FZD7 group (FZD7, FZD1, FZD2, FZD3, FZD4, FZD5, FZD8, FZD6, FZD10, FZD9).
  FZD7 group activates DVL2/DVL3/DVL1.
  DVL2/DVL3/DVL1 inhibits GSK3B.
  GSK3B inhibits the complex of APC2/APC + AXIN1/AXIN2 + CTNNB1 by phosphorylation.
  The complex of APC2/APC + AXIN1/AXIN2 + CTNNB1 activates TCF7 group (TCF7, TCF7L1, TCF7L2, LEF1).

[Genes]
  HSD3B2 (126931035): 3beta-hydroxy-Delta5-steroid dehydrogenase / steroid Delta-isomerase [K00070; EC 1.1.1.145, 5.3.3.1]
  126931104: 3beta-hydroxy-Delta5-steroid dehydrogenase / steroid Delta-isomerase [K00070; EC 1.1.1.145, 5.3.3.1]
  126931154: 3beta-hydroxy-Delta5-steroid dehydrogenase / steroid Delta-isomerase [K00070; EC 1.1.1.145, 5.3.3.1]
  126951788: 3beta-hydroxy-Delta5-steroid dehydrogenase / steroid Delta-isomerase [K00070; EC 1.1.1.145, 5.3.3.1]
  WNT2B (126930501): wingless-type MMTV integration site family, member 2 [K00182]
  WNT2 (126951195): wingless-type MMTV integration site family, member 2 [K00182]
  WNT3A (126936033): wingless-type MMTV integration site family, member 3 [K00312]
  WNT3 (126938314): wingless-type MMTV integration site family, member 3 [K00312]
  WNT4 (126956796): wingless-type MMTV integration site family, member 4 [K00408]
  WNT5B (126930247): wingless-type MMTV integration site family, member 5 [K00444]
  WNT5A (126947624): wingless-type MMTV integration site family, member 5 [K00444]
  WNT6 (126933008): wingless-type MMTV integration site family, member 6 [K00445]
  126961618: steroid 11beta-monooxygenase [K00497; EC 1.14.15.4]
  126959982: cholesterol monooxygenase (side-chain-cleaving) [K00498; EC 1.14.15.6]
  126962752: steroid 17alpha-monooxygenase / 17alpha-hydroxyprogesterone deacetylase [K00512; EC 1.14.14.19, 1.14.14.32]
  126953219: steroid 21-monooxygenase [K00513; EC 1.14.14.16]
  WNT7A (126949140): wingless-type MMTV integration site family, member 7 [K00572]
  WNT7B (126963624): wingless-type MMTV integration site family, member 7 [K00572]
  WNT8A (126957556): wingless-type MMTV integration site family, member 8 [K00714]
  WNT8B (126963076): wingless-type MMTV integration site family, member 8 [K00714]
  WNT9A (126935947): wingless-type MMTV integration site family, member 9 [K01064]
  WNT9B (126938932): wingless-type MMTV integration site family, member 9 [K01064]
  WNT10B (126930177): wingless-type MMTV integration site family, member 10 [K01357]
  WNT10A (126933003): wingless-type MMTV integration site family, member 10 [K01357]
  WNT11 (126935098): wingless-type MMTV integration site family, member 11 [K01384]
  WNT16 (126950813): wingless-type MMTV integration site family, member 16 [K01558]
  FH (126942798): fumarate hydratase, mitochondrial [K01679; EC 4.2.1.2]
  APC2 (126942456): LOW QUALITY PROTEIN: adenomatous polyposis coli protein 2 [K02085]
  APC (126956213): adenomatous polyposis coli protein isoform X1 [K02085]
  CDK4 (126930400): cyclin-dependent kinase 4 [K02089; EC 2.7.11.22]
  CDK6 (126951304): cyclin-dependent kinase 6 [K02091; EC 2.7.11.22]
  CTNNB1 (126948505): catenin beta 1 [K02105]
  AXIN1 (126944825): axin-1 isoform X1 [K02157]
  CDK2 (126931216): cyclin-dependent kinase 2 isoform X1 [K02206; EC 2.7.11.22]
  FZD2 (126938678): frizzled 2 [K02235]
  FZD3 (126961767): frizzled 3 [K02329]
  DVL2 (126939681): segment polarity protein dishevelled [K02353]
  DVL3 (126948407): segment polarity protein dishevelled [K02353]
  DVL1 (126951679): segment polarity protein dishevelled [K02353]
  FZD4 (126934903): frizzled-4 isoform X1 [K02354]
  FZD5 (126933089): frizzled 5/8 [K02375]
  FZD8 (126962319): frizzled 5/8 [K02375]
  FZD6 (126960879): frizzled 6 [K02376]
  FZD7 (126932182): frizzled 1/7 [K02432]
  FZD1 (126949919): frizzled 1/7 [K02432]
  TCF7 (126955989): transcription factor 7 [K02620]
  FZD10 (126930546): frizzled-10 [K02842]
  FZD9 (126950358): frizzled-9 [K02842]
  GSK3B (126949239): glycogen synthase kinase-3 beta isoform X1 [K03083; EC 2.7.11.26]
  WNT1 (126930178): wingless-type MMTV integration site family, member 1 [K03209]
  AGTR1 (126947490): type-1 angiotensin II receptor [K04166]
  MC2R (126941109): melanocortin 2 receptor [K04200]
  PRKACG (126937647): cAMP-dependent protein kinase catalytic subunit gamma [K04345; EC 2.7.11.11]
  PRKACA (126942437): cAMP-dependent protein kinase catalytic subunit alpha isoform X1 [K04345; EC 2.7.11.11]
  PRKACB (126963591): cAMP-dependent protein kinase catalytic subunit beta isoform X1 [K04345; EC 2.7.11.11]
  RAP1A (126930173): Ras-related protein Rap-1A [K04353]
  EGFR (126950202): epidermal growth factor receptor [K04361; EC 2.7.10.1]
  BRAF (126949633): B-Raf proto-oncogene serine/threonine-protein kinase [K04365; EC 2.7.11.1]
  MAP2K1 (126957976): mitogen-activated protein kinase kinase 1 [K04368; EC 2.7.12.2]
  MAP2K2 (126942673): mitogen-activated protein kinase kinase 2 [K04369; EC 2.7.12.2]
  MAPK1 (126929669): mitogen-activated protein kinase 1 [K04371; EC 2.7.11.24]
  MAPK3 (126944456): mitogen-activated protein kinase 3 isoform X1 [K04371; EC 2.7.11.24]
  ATF4 (126963745): cyclic AMP-dependent transcription factor ATF-4 [K04374]
  AXIN2 (126938336): axin-2 isoform X1 [K04385]
  ATF2 (126932678): cyclic AMP-dependent transcription factor ATF-2 [K04450]
  NR4A1 (126931034): nuclear receptor subfamily 4 group A member 1 [K04465]
  TCF7L1 (126933391): transcription factor 7-like 1 [K04490]
  TCF7L2 (126962827): transcription factor 7-like 2 [K04491]
  LEF1 (126954934): lymphoid enhancer-binding factor 1 [K04492]
  CCND1 (126935963): G1/S-specific cyclin-D1 [K04503]
  CAMK2B (126950160): calcium/calmodulin-dependent protein kinase (CaM kinase) II [K04515; EC 2.7.11.17]
  CAMK2D (126955622): calcium/calmodulin-dependent protein kinase (CaM kinase) II [K04515; EC 2.7.11.17]
  CAMK2A (126956598): calcium/calmodulin-dependent protein kinase (CaM kinase) II [K04515; EC 2.7.11.17]
  CAMK2G (126962427): calcium/calmodulin-dependent protein kinase (CaM kinase) II [K04515; EC 2.7.11.17]
  CRHR1 (126938927): corticotropin releasing hormone receptor 1 [K04578]
  CRHR2 (126950088): corticotropin releasing hormone receptor 2 [K04579]
  GNAI3 (126929846): guanine nucleotide-binding protein G(i) subunit alpha [K04630]
  GNAI2 (126948709): guanine nucleotide-binding protein G(i) subunit alpha [K04630]
  GNAI1 (126949885): guanine nucleotide-binding protein G(i) subunit alpha [K04630]
  126929358: guanine nucleotide-binding protein G(s) subunit alpha [K04632]
  126929369: guanine nucleotide-binding protein G(s) subunit alpha [K04632]
  GNAQ (126937577): guanine nucleotide-binding protein G(q) subunit alpha [K04634]
  GNA11 (126942698): guanine nucleotide-binding protein subunit alpha-11 [K04635]
  SP1 (126931105): transcription factor Sp1 isoform X1 [K04684]
  CDKN2B (126937616): cyclin-dependent kinase inhibitor 2B [K04685]
  CACNA1C (126930225): voltage-dependent calcium channel L type alpha-1C [K04850]
  CACNA1D (126948779): voltage-dependent calcium channel L type alpha-1D [K04851]
  CACNA1F (126945535): voltage-dependent calcium channel L type alpha-1F [K04853]
  CACNA1G (126939595): voltage-dependent calcium channel T type alpha-1G [K04854]
  CACNA1H (126944816): voltage-dependent calcium channel T type alpha-1H [K04855]
  CACNA1I (126963681): voltage-dependent calcium channel T type alpha-1I [K04856]
  CACNA1S (126939641): voltage-dependent calcium channel L type alpha-1S [K04857]
  KCNA4 (126934644): potassium voltage-gated channel Shaker-related subfamily A member 4 [K04877]
  KCNK2 (126948583): potassium channel subfamily K member 2 [K04913]
  KCNK3 (126933745): potassium channel subfamily K member 3 [K04914]
  ITPR1 (126947659): inositol 1,4,5-trisphosphate receptor type 1 isoform X1 [K04958]
  ITPR2 (126930046): inositol 1,4,5-triphosphate receptor type 2 [K04959]
  ITPR3 (126952707): inositol 1,4,5-trisphosphate receptor type 3 [K04960]
  POMC (126933667): pro-opiomelanocortin [K05228]
  CRH (126961526): corticoliberin [K05256]
  PLCB3 (126935554): 1-phosphatidylinositol 4,5-bisphosphate phosphodiesterase beta-3 [K05858; EC 3.1.4.11]
  PLCB2 (126959796): 1-phosphatidylinositol 4,5-bisphosphate phosphodiesterase beta-2 isoform X1 [K05858; EC 3.1.4.11]
  PLCB1 (126964414): 1-phosphatidylinositol 4,5-bisphosphate phosphodiesterase beta-1 isoform X1 [K05858; EC 3.1.4.11]
  PLCB4 (126964415): 1-phosphatidylinositol 4,5-bisphosphate phosphodiesterase beta-4 isoform X1 [K05858; EC 3.1.4.11]
  CREB1 (126933094): cyclic AMP-responsive element-binding protein 1 isoform X1 [K05870]
  RB1 (126940411): retinoblastoma-associated protein isoform X1 [K06618]
  E2F3 (126953853): transcription factor E2F3 isoform X1 [K06620]
  126937619: cyclin-dependent kinase inhibitor 2A [K06621]
  CDKN2C (126961765): cyclin-dependent kinase inhibitor 2C [K06622]
  CDKN1B (126930782): cyclin-dependent kinase inhibitor 1B [K06624]
  CDKN1A (126952813): cyclin-dependent kinase inhibitor 1A [K06625]
  CCNE1 (126943618): G1/S-specific cyclin-E1 [K06626]
  CCNE2 (126960826): G1/S-specific cyclin-E2 isoform X1 [K06626]
  RAP1B (126930986): Ras-related protein Rap-1B [K07836]
  126937705: Ras-related protein Rap-1B [K07836]
  RASD1 (126938816): RAS, dexamethasone-induced Ras-related protein 1 [K07843]
  ADCY1 (126950155): adenylate cyclase 1 [K08041; EC 4.6.1.1]
  ADCY2 (126956053): adenylate cyclase 2 [K08042; EC 4.6.1.1]
  ADCY3 (126933644): adenylate cyclase 3 [K08043; EC 4.6.1.1]
  ADCY4 (126958798): adenylate cyclase 4 [K08044; EC 4.6.1.1]
  ADCY5 (126949094): adenylate cyclase 5 [K08045; EC 4.6.1.1]
  ADCY6 (126930150): adenylate cyclase 6 [K08046; EC 4.6.1.1]
  ADCY7 (126944901): adenylate cyclase 7 [K08047; EC 4.6.1.1]
  ADCY8 (126961343): adenylate cyclase 8 [K08048; EC 4.6.1.1]
  ADCY9 (126944580): adenylate cyclase 9 [K08049; EC 4.6.1.1]
  NR5A1 (126937211): steroidogenic factor 1 [K08560]
  CREB5 (126950050): cyclic AMP-responsive element-binding protein 5 [K09047]
  CREB3L4 (126934237): cyclic AMP-responsive element-binding protein 3 [K09048]
  CREB3L1 (126935751): cyclic AMP-responsive element-binding protein 3 [K09048]
  CREB3 (126938066): cyclic AMP-responsive element-binding protein 3 [K09048]
  CREB3L3 (126942639): cyclic AMP-responsive element-binding protein 3 [K09048]
  CREB3L2 (126951142): cyclic AMP-responsive element-binding protein 3 [K09048]
  ATF6B (126953217): cyclic AMP-dependent transcription factor ATF-6 beta [K09049]
  AHR (126950004): aryl hydrocarbon receptor [K09093]
  ARNT (126931516): aryl hydrocarbon receptor nuclear translocator isoform X1 [K09097]
  KMT2A (126936036): histone-lysine N-methyltransferase 2A isoform X1 [K09186; EC 2.1.1.354]
  KMT2D (126930146): histone-lysine N-methyltransferase 2D isoform X1 [K09187; EC 2.1.1.354]
  PBX1 (126941807): pre-B-cell leukemia transcription factor 1 [K09355]
  E2F2 (126955302): transcription factor E2F2 [K09389]
  AGT (126942065): angiotensinogen isoform X1 [K09821]
  USP8 (126958688): ubiquitin carboxyl-terminal hydrolase 8 isoform X1 [K11839; EC 3.4.19.12]
  LDLR (126942505): low-density lipoprotein receptor isoform X1 [K12473]
  PDE11A (126932091): dual 3',5'-cyclic-AMP and -GMP phosphodiesterase 11A [K13298; EC 3.1.4.17, 3.1.4.35]
  SCARB1 (126930631): scavenger receptor class B member 1 isoform X1 [K13885]
  NCEH1 (126948356): neutral cholesterol ester hydrolase 1 [K14349; EC 3.1.1.-]
  RBBP5 (126938916): retinoblastoma-binding protein 5 isoform X1 [K14961]
  WDR5 (126936999): WD repeat-containing protein 5 isoform X1 [K14963]
  WDR5B (126949220): WD repeat-containing protein 5B [K14963]
  ASH2L (126961200): set1/Ash2 histone methyltransferase complex subunit ASH2 [K14964]
  MEN1 (126935569): LOW QUALITY PROTEIN: menin [K14970]
  ORAI1 (126930668): calcium release-activated calcium channel protein 1 [K16056]
  STAR (126961215): steroidogenic acute regulatory protein, mitochondrial [K16931]
  E2F1 (126964352): transcription factor E2F1 [K17454]
  AIP (126935390): AH receptor-interacting protein isoform X1 [K17767]
  AIPL1 (126939722): aryl-hydrocarbon-interacting protein-like 1 isoform X1 [K17767]
  PDE8B (126957576): high affinity cAMP-specific and IBMX-insensitive 3',5'-cyclic phosphodiesterase 8 [K18437; EC 3.1.4.53]
  PDE8A (126958057): high affinity cAMP-specific and IBMX-insensitive 3',5'-cyclic phosphodiesterase 8 [K18437; EC 3.1.4.53]
  MRAP (126951688): melanocortin-2 receptor accessory protein [K22398]
  ARMC5 (126944268): armadillo repeat-containing protein 5 [K22499]

This pathway is Cushing syndrome - Macaca thibetana thibetana (Pere David's macaque).
KEGG pathway mthb04934
Class: Human Diseases > Endocrine and metabolic disease
